Organism: Manihot esculenta
Source: MapMan bin assignment (MapMan store resource 540)

Genes assigned to this bin (2):
- rpl32 (ribosomal protein L32)
- manes.18g138300

MapMan bin: Protein biosynthesis > organelle machinery > plastidial ribosome biogenesis > large ribosomal subunit proteome > component bL32c
Identifier: 17.6.2.2.27
Parent bin: Protein biosynthesis > organelle machinery > plastidial ribosome biogenesis > large ribosomal subunit proteome
